Organism: Mus musculus (translated from human by orthology)
Evidence: text mining, prediction, high-throughput screens or automatic expansion of pathway diagrams; not curated as such by hand

Text-mined or predicted regulation:
1. Sp1 induces transcription of [this gene product] [ExTRI; PMID 15215249, 17460244]
2. Ezh2 (Histone-lysine N-methyltransferase EZH2) induces transcription of [this gene product] [ExTRI; PMID 24055345]
3. Hr induces transcription of [this gene product] [ExTRI; PMID 18727915]
4. Jun (Transcription factor Jun) induces transcription of [this gene product] [ExTRI; PMID 2513416]
5. Sp3 (Transcription factor Sp3) induces transcription of [this gene product] [ExTRI; PMID 15215249]
6. Tp53 (Cellular tumor antigen p53) induces transcription of [this gene product] [ExTRI; PMID 21325822]
7. Transcription factors without a cited paper, each regulates transcription of [this gene product]: Cebpa, Ctcf, Esr1, Ets1, Fos, Gata2, Hnf4a, Runx1, Tfap2c, Znf263 [PAZAR, DoRothEA confidence D]

Target: Kifbp
Identifier: Q6ZPU9
Protein name: KIF-binding protein